One subsystem of AGORA2 Enterococcus faecalis ERR1203928, a genome-scale metabolic model of Enterococcus faecalis ERR1203928, version 2.01: 5 reactions and 5 genes.

1. Ferroxidase, EC 1.16.3.1
   4 Fe2+ + 4 H+ + O2 → 4 Fe3+ + 2 H2O  (cytosol)
   Genes: ERR1203928.contigs.RAST.CDS.406

2. GTP diphosphokinase, EC 2.7.6.5
   ATP + GTP → AMP + Guanosine 3-diphosphate 5-triphosphate + H+  (cytosol)
   Genes: ERR1203928.contigs.RAST.CDS.1524 or ERR1203928.contigs.RAST.CDS.2674

3. 5-Nucleotidase (dTMP), EC 3.1.3.35, 3.1.3.5, 3.1.3.89
   H2O + NMN → phosphate + N-Ribosylnicotinamide  (cytosol)
   Genes: ERR1203928.contigs.RAST.CDS.557

4. Riboflavin Kinase, EC 2.7.1.26
   ATP + Riboflavin → ADP + FMN + H+  (cytosol)
   Genes: ERR1203928.contigs.RAST.CDS.1980 and ERR1203928.contigs.RAST.CDS.1980

5. FMN Adenylyltransferase, EC 2.7.7.2
   ATP + FMN + H+ → FAD + Diphosphate  (cytosol)
   Genes: ERR1203928.contigs.RAST.CDS.1980 and ERR1203928.contigs.RAST.CDS.1980

Subsystem: Vitamin B2 metabolism